Beta-ketoadipate pathway in Kribbella turkmenica

Class: Aromatic compound metabolism. Proteins placed by automatic annotation (unreviewed entries).

Sub-pathway: 5-oxo-4,5-dihydro-2-furylacetate from catechol
Step 3 of 3: muconolactone Delta-isomerase (EC 5.3.3.4). Genes: catC (E1218_31225, A0A4R4WA33)
  (S)-muconolactone = (4,5-dihydro-5-oxofuran-2-yl)-acetate [RHEA:12348]
